One subsystem of EMBL GEMs Mycobacterium mucogenicum CSUR P2099, a genome-scale metabolic model of Mycobacterium mucogenicum CSUR P2099: 8 reactions and 3 genes.
The model file names no subsystems; reactions are grouped by the subsystem or pathway that their identifiers have in BiGG, VMH, KEGG or MetaCyc, so a group may be only a fragment of its pathway.

- H2O + NAD+ + Propanal → 2 H+ + NADH + Propionate (n-C3:0) in the cytosol. Aldehyde dehydrogenase  propanal  NAD, encoded by WP_053855004.1.
- H2O + NAD+ + Aminoacetaldehyde → Glycine + H+ + NADH in the cytosol. Aldehyde dehydrogenase  aminoacetaldehyde  NAD, encoded by WP_053855004.1.
- H2O + NAD+ + Hexanal → 2 H+ + Hexanoate (n-C6:0) + NADH in the cytosol. Aldehyde dehydrogenase  hexanal  NAD (EC 1.2.1.3, 1.2.1.36, 1.2.1.48), encoded by WP_053855004.1.
- L-Arabinose + H+ + NADPH ⇌ NADP+ + L Arabinitol in the cytosol. Arabinose reductase (EC 1.1.1.2, 1.1.1.21), encoded by WP_036421561.1.
- 2 Glyoxylate + H+ → CO2 + 2 Hydroxy 3 oxopropanoate in the cytosol. Glyoxalate carboligase (EC 4.1.1.47), encoded by BN2644_RS02220.
- (R)-Glycerate + NAD+ ⇌ H+ + NADH + 2 Hydroxy 3 oxopropanoate in the cytosol. 2 hydroxy 3 oxopropionate reductase  NAD (EC 1.1.1, 1.1.1.60), no gene assigned.
- ATP + 2-Inosose → ADP + Dihydroxyacetone phosphate + 2 H+ + Malonate semialdehyde in the cytosol. Inositol catabolic reactions  lumped, no gene assigned.
- Beta D glucose 6 phosphate ⇌ Beta D Glucose 1 phosphate in the cytosol. B phosphoglucomutase (EC 5.4.2.6), no gene assigned.

Subsystem: Carbohydrates and related molecules